Organism: Tenacibaculum skagerrakense. Proteins placed by automatic annotation (unreviewed entries).

Sub-pathway: D-glyceraldehyde 3-phosphate and acetaldehyde from 2-deoxy-alpha-D-ribose 1-phosphate
Step 2 of 2: deoxyribose-phosphate aldolase (EC 4.1.2.4). Genes: deoC (EV195_104230, A0A4R2NTL0)
  2-deoxy-D-ribose 5-phosphate = D-glyceraldehyde 3-phosphate + acetaldehyde [RHEA:12821]

Pathway: 2-deoxy-D-ribose 1-phosphate degradation (carbohydrate degradation) in Tenacibaculum skagerrakense.
